alpha-Linolenic acid metabolism - Pseudoxanthomonas spadix
KEGG pathway psd00592
Organism: Pseudoxanthomonas spadix (Prokaryotes > Bacteria > other Gammaproteobacteria > Pseudoxanthomonas)
Derived from the reference map by orthology, which does not show that the pathway is active here.
Class: Metabolism > Lipid metabolism

## Reactions
- 3-Oxo-OPC8-CoA => OPC6-CoA. OPC6-CoA + Acetyl-CoA <=> CoA + 3-Oxo-OPC8-CoA (R07891, EC 2.3.1.16). Catalysed by acetyl-CoA acyltransferase: DSC_10335.
- 3-Oxo-OPC6-CoA => OPC4-CoA. OPC4-CoA + Acetyl-CoA <=> CoA + 3-Oxo-OPC6-CoA (R07895, EC 2.3.1.16). Catalysed by acetyl-CoA acyltransferase: DSC_10335.
- 3-Oxo-OPC4-CoA => (+)-7-Isojasmonic acid CoA. (+)-7-Isojasmonic acid CoA + Acetyl-CoA <=> CoA + 3-Oxo-OPC4-CoA (R07899, EC 2.3.1.16). Catalysed by acetyl-CoA acyltransferase: DSC_10335.
- Phosphatidylcholine => (9Z,12Z,15Z)-Octadecatrienoic acid. Phosphatidylcholine + H2O <=> 1-Acyl-sn-glycero-3-phosphocholine + (9Z,12Z,15Z)-Octadecatrienoic acid (R07859, EC 3.1.1.4). Catalysed by phospholipase A1/A2: DSC_09655.
- Phosphatidylcholine => (9Z,12Z,15Z)-Octadecatrienoic acid. Phosphatidylcholine + H2O <=> 2-Acyl-sn-glycero-3-phosphocholine + (9Z,12Z,15Z)-Octadecatrienoic acid (R07860, EC 3.1.1.32). Catalysed by phospholipase A1/A2: DSC_09655.
